Xylene degradation - Enterococcus saigonensis
KEGG pathway esg00622
Organism: Enterococcus saigonensis (Prokaryotes > Bacteria > Bacilli > Enterococcus)
Genes are placed on KEGG's reference pathway by orthology. The organism may not use every step.
Class: Metabolism > Xenobiotics biodegradation and metabolism

Reactions
- 4-Methylcatechol => 2-Hydroxy-5-methyl-cis,cis-muconic semialdehyde. 4-Methylcatechol + Oxygen <=> 2-Hydroxy-5-methyl-cis,cis-muconic semialdehyde (R05295, EC 1.13.11.2). Catalysed by catechol 2,3-dioxygenase: EsVE80_04130.
- 2-Hydroxy-5-methyl-cis,cis-muconate <=> 2-Oxo-5-methyl-cis-muconate (R05389, EC 5.3.2.6). Catalysed by 4-oxalocrotonate tautomerase: EsVE80_11460.
- 2,3-Dihydroxytoluene => 2-Hydroxy-6-keto-2,4-heptadienoate. 2,3-Dihydroxytoluene + Oxygen <=> 2-Hydroxy-6-keto-2,4-heptadienoate (R04089, EC 1.13.11.2). Catalysed by catechol 2,3-dioxygenase: EsVE80_04130.
